UDP-N-acetyl-alpha-D-glucosamine biosynthesis in Tetzosporium hominis

Class: Nucleotide-sugar biosynthesis. Proteins placed by automatic annotation (unreviewed entries).

Sub-pathway: UDP-N-acetyl-alpha-D-glucosamine from N-acetyl-alpha-D-glucosamine 1-phosphate
Step 1 of 1: UDP-N-acetylglucosamine diphosphorylase (EC 2.7.7.23); glucosamine-1-phosphate N-acetyltransferase (EC 2.3.1.157). Genes: glmU (CF394_03735, A0A264W5P9)
  N-acetyl-alpha-D-glucosamine 1-phosphate + UTP + H(+) = UDP-N-acetyl-alpha-D-glucosamine + diphosphate [RHEA:13509]
  alpha-D-glucosamine 1-phosphate + acetyl-CoA = N-acetyl-alpha-D-glucosamine 1-phosphate + CoA + H(+) [RHEA:13725]
